# Phenazine biosynthesis - Amycolatopsis nalaikhensis
KEGG pathway anw00405
Organism: Amycolatopsis nalaikhensis (Prokaryotes > Bacteria > Actinomycetota > Amycolatopsis)
Genes are placed on KEGG's reference pathway by orthology. The organism may not use every step.
Only part of this genome's gene assignments is listed here.
Class: Metabolism > Biosynthesis of other secondary metabolites

## Reactions
- Chorismate => Anthranilate. Chorismate + L-Glutamine <=> Anthranilate + Pyruvate + L-Glutamate (R00986, EC 4.1.3.27). Catalysed by anthranilate synthase component I: QP939_51020.
